Phytic acid biosynthesis

Organism: Eragrostis tef
Source: Plant Reactome R-ETE-9640027; GO: myo-inositol hexakisphosphate biosynthetic process (GO:0010264)

Inferred computationally, by protein orthology, from the curated rice pathway; names of forms and residue numbers follow that pathway's proteins.

Part of: Secondary metabolism
Contains the pathways:
- Phytic acid biosynthesis (lipid-independent)

Genes (sub-pathways included) (19): Et_1A_005649, Et_1A_005778, Et_1A_006576, Et_1A_008281, Et_1A_008802, Et_1B_010541, Et_1B_011440, Et_1B_013037, Et_1B_013696, Et_2A_016711, Et_2B_020745, Et_4A_033076, Et_4A_033669, Et_4A_034577, Et_4A_034758, Et_4B_037242, Et_4B_037821, Et_4B_038712, Et_4B_038909